Organism: Oxalicibacterium flavum. Proteins placed by automatic annotation (unreviewed entries).

Sub-pathway: dimethylallyl diphosphate from (2E)-4-hydroxy-3-methylbutenyl diphosphate
Step 1 of 1: 4-hydroxy-3-methylbut-2-enyl diphosphate reductase (EC 1.17.7.4). Genes: ispH2 (GCM10007205_01510, A0A8J2XX13)
  dimethylallyl diphosphate + 2 oxidized [2Fe-2S]-[ferredoxin] + H2O = (2E)-4-hydroxy-3-methylbut-2-enyl diphosphate + 2 reduced [2Fe-2S]-[ferredoxin] + 2 H(+) [RHEA:24825]
  isopentenyl diphosphate + 2 oxidized [2Fe-2S]-[ferredoxin] + H2O = (2E)-4-hydroxy-3-methylbut-2-enyl diphosphate + 2 reduced [2Fe-2S]-[ferredoxin] + 2 H(+) [RHEA:24488]

Pathway: dimethylallyl diphosphate biosynthesis (isoprenoid biosynthesis) in Oxalicibacterium flavum.
